# Coenzyme metabolism > tetrapyrrol biosynthesis > siroheme biosynthesis

Organism: Coffea canephora
Source: MapMan bin assignment (PLAZA 5.0)

Coenzyme metabolism > tetrapyrrol biosynthesis > siroheme biosynthesis > uroporphyrinogen III methyltransferase (1):
- Cc02_g27320

Coenzyme metabolism > tetrapyrrol biosynthesis > siroheme biosynthesis > sirohydrochlorin ferrochelatase (1):
Cc07_g01870

Identifier: 7.12.3
Parent bin: Coenzyme metabolism > tetrapyrrol biosynthesis
Child terms with annotated genes: Coenzyme metabolism > tetrapyrrol biosynthesis > siroheme biosynthesis > uroporphyrinogen III methyltransferase (1); Coenzyme metabolism > tetrapyrrol biosynthesis > siroheme biosynthesis > sirohydrochlorin ferrochelatase (1)
